Pathway: Ribosome - Nitrosopumilus zosterae
KEGG pathway nzt03010
Organism: Nitrosopumilus zosterae (Prokaryotes > Archaea > Nitrososphaerota > Nitrosopumilus)
Derived from the reference map by orthology, which does not show that the pathway is active here.
Class: Genetic Information Processing > Translation

Genes
- NZOSNM25_001724: 30S ribosomal protein S2 [K02967]
- NZOSNM25_001132: 30S ribosomal protein S3 [K02982]
- NZOSNM25_001715: 30S ribosomal protein S4 [K02986]
- NZOSNM25_001639: 30S ribosomal protein S5 [K02988]
- NZOSNM25_001687: 30S ribosomal protein S7 [K02992]
- NZOSNM25_001141: 30S ribosomal protein S8 [K02994]
- NZOSNM25_001595: 30S ribosomal protein S9 [K02996]
- NZOSNM25_000841: 30S ribosomal protein S10 [K02946]
- NZOSNM25_000332: 30S ribosomal protein S11 [K02948]
- NZOSNM25_001688: 30S ribosomal protein S12 [K02950]
- NZOSNM25_001714: 30S ribosomal protein S13 [K02952]
- NZOSNM25_001140: 30S ribosomal protein S14 [K02954]
- NZOSNM25_000282: 30S ribosomal protein S15 [K02956]
- NZOSNM25_001135: 30S ribosomal protein S17 [K02961]
- NZOSNM25_001130: 30S ribosomal protein S19 [K02965]
- NZOSNM25_000278: 30S ribosomal protein S3ae [K02984]
- NZOSNM25_001138: 30S ribosomal protein S4e [K02987]
- NZOSNM25_002025: 30S ribosomal protein S6e [K02991]
- NZOSNM25_001495: 30S ribosomal protein S8e [K02995]
- NZOSNM25_000346: 40S ribosomal protein S17 [K02962]
- NZOSNM25_000158: 30S ribosomal protein S19e [K02966]
- NZOSNM25_000969: MarR family transcriptional regulator [K02975]
- NZOSNM25_000981: 30S ribosomal protein S26e [K02976]
- NZOSNM25_000206: 30S ribosomal protein S27e [K02978]
- NZOSNM25_001479: 30S ribosomal protein S27ae [K02977]
- NZOSNM25_001842: 30S ribosomal protein S28e [K02979]
- NZOSNM25_000394: 30S ribosomal protein S30e [K02983]
- NZOSNM25_001655: 50S ribosomal protein L1 [K02863]
- NZOSNM25_001991: 50S ribosomal protein L2 [K02886]
- NZOSNM25_001127: 50S ribosomal protein L3 [K02906]
- NZOSNM25_001139: 50S ribosomal protein L5 [K02931]
- NZOSNM25_001142: 50S ribosomal protein L6 [K02933]
- NZOSNM25_001656: 50S ribosomal protein L10 [K02864]
- NZOSNM25_001653: 50S ribosomal protein L11 [K02867]
- NZOSNM25_001663: 50S ribosomal protein P1 [K02869]
- NZOSNM25_001594: 50S ribosomal protein L13 [K02871]
- NZOSNM25_001136: 50S ribosomal protein L14 [K02874]
- NZOSNM25_001637: 50S ribosomal protein L15 [K02876]
- NZOSNM25_001640: 50S ribosomal protein L18 [K02881]
- NZOSNM25_001131: 50S ribosomal protein L22 [K02890]
- NZOSNM25_001129: 50S ribosomal protein L23 [K02892]
- NZOSNM25_001137: 50S ribosomal protein L24 [K02895]
- NZOSNM25_001133: 50S ribosomal protein L29 [K02904]
- NZOSNM25_001638: 50S ribosomal protein L30 [K02907]
- NZOSNM25_001128: 50S ribosomal protein L4 [K02930]
- NZOSNM25_001843: 50S ribosomal protein L7Ae [K02936]
- NZOSNM25_001571: 50S ribosomal protein L16 [K02866]
- NZOSNM25_000548: 50S ribosomal protein L15e [K02877]
- NZOSNM25_001593: 50S ribosomal protein L18e [K02883]
- NZOSNM25_001648: 50S ribosomal protein L19e [K02885]
- NZOSNM25_000400: 50S ribosomal protein L21 [K02889]
- NZOSNM25_001841: 50S ribosomal protein L24e [K02896]
- NZOSNM25_001690: ribosomal L7Ae/L30e/S12e/Gadd45 family protein [K02908]
- NZOSNM25_001647: 50S ribosomal protein L32e [K02912]
- NZOSNM25_001849: 50S ribosomal protein L37e [K02922]
- NZOSNM25_001587: 50S ribosomal protein L37 [K02921]
- NZOSNM25_000535: 50S ribosomal protein L39e [K02924]
- NZOSNM25_000691: 50S ribosomal protein L40e [K02927]
- NZOSNM25_000207: 50S ribosomal protein L44e [K02929]
